Carbohydrate-active enzymes of one genome, by CAZy family (locus or protein name [GenBank protein]).
Glycoside Hydrolases (GH) in 46 proteins; GlycosylTransferases (GT) in 35 proteins; Polysaccharide Lyases (PL) in 2 proteins; Carbohydrate Esterases (CE) in 3 proteins; Carbohydrate-Binding Modules (CBM) in 7 proteins

GH1
  LBPC_0413 [BAN70709.1]
  LBPC_2614 [BAN72910.1]
  LBPC_1032 [BAN71328.1]
  LBPC_2122 [BAN72418.1]
  LBPC_0583 [BAN70879.1]
  LBPC_1696 [BAN71992.1]
GH3
  LBPC_0618 [BAN70914.1]
GH4
  LBPC_2657 [BAN72953.1]
GH13
  LBPC_2629 [BAN72925.1]
  LBPC_2037 [BAN72333.1]
  LBPC_1974 [BAN72270.1]
  LBPC_0544 [BAN70840.1]
  LBPC_0376 [BAN70672.1]
  LBPC_0920 (fragment) [BAN71216.1]
  LBPC_0918 (fragment) [BAN71214.1]
GH20
  LBPC_0274 [BAN70570.1]
GH25
  LBPC_1945 [BAN72241.1]
  LBPC_1008 [BAN71304.1]
GH25+CBM50
  LBPC_0363 [BAN70659.1]
  LBPC_1739 [BAN72035.1]
  LBPC_1866 [BAN72162.1]
GH25+CBM50+CBM50
  LBPC_0817 [BAN71113.1]
GH29
  LBPC_1732 [BAN72028.1]
GH31
  LBPC_0374 [BAN70670.1]
  LBPC_2712 (fragment) [BAN73008.1]
  LBPC_2714 (fragment) [BAN73010.1]
GH32
  LBPC_2040 [BAN72336.1]
  LBPC_0338 (fragment) [BAN70634.1]
  LBPC_0340 (fragment) [BAN70636.1]
  LBPC_0342 (fragment) [BAN70638.1]
GH35
  LBPC_0279 [BAN70575.1]
GH36
  LBPC_0975 [BAN71271.1]
  LBPC_2021 [BAN72317.1]
GH38
  LBPC_2619 [BAN72915.1]
GH65
  LBPC_0922 [BAN71218.1]
GH73
  LBPC_1043 [BAN71339.1]
GH88
  LBPC_2640 (fragment) [BAN72936.1]
  LBPC_2641 (fragment) [BAN72937.1]
GH125
  LBPC_2616 (fragment) [BAN72912.1]
  LBPC_2618 (fragment) [BAN72914.1]
GH170
  LBPC_2759 [BAN73055.1]
  LBPC_2018 [BAN72314.1]
GHnc
  LBPC_2403 [BAN72699.1]
  LBPC_1745 [BAN72041.1]
GT1
  LBPC_2389 (fragment) [BAN72685.1]
GT2
  LBPC_0243 [BAN70539.1]
  LBPC_1957 [BAN72253.1]
  LBPC_1023 [BAN71319.1]
  LBPC_1038 [BAN71334.1]
  LBPC_1952 [BAN72248.1]
  LBPC_1941 [BAN72237.1]
  LBPC_0579 [BAN70875.1]
  LBPC_0625 [BAN70921.1]
  LBPC_2387 [BAN72683.1]
  LBPC_2388 [BAN72684.1]
  LBPC_2651 [BAN72947.1]
GT4
  LBPC_0831 [BAN71127.1]
  LBPC_0756 [BAN71052.1]
  LBPC_0832 [BAN71128.1]
  LBPC_0755 [BAN71051.1]
  LBPC_1060 [BAN71356.1]
  LBPC_1940 [BAN72236.1]
  LBPC_2802 (fragment) [BAN73098.1]
  LBPC_1991 (fragment) [BAN72287.1]
  LBPC_1994 (fragment) [BAN72290.1]
GT5
  LBPC_1976 [BAN72272.1]
GT8
  LBPC_0972 [BAN71268.1]
  LBPC_0973 [BAN71269.1]
GT28
  LBPC_1204 [BAN71500.1]
GT32
  LBPC_1956 [BAN72252.1]
  LBPC_2385 [BAN72681.1]
GT35
  LBPC_1975 [BAN72271.1]
GT51
  LBPC_0735 [BAN71031.1]
  LBPC_1403 [BAN71699.1]
  LBPC_1646 [BAN71942.1]
GT119
  LBPC_1246 [BAN71542.1]
  LBPC_1098 [BAN71394.1]
GT122
  LBPC_1936 [BAN72232.1]
GT125
  LBPC_2386 [BAN72682.1]
PL8
  LBPC_2660 [BAN72956.1]
PL12
  LBPC_2632 (fragment) [BAN72928.1]
CE4
  LBPC_1934 [BAN72230.1]
CE9
  LBPC_0278 [BAN70574.1]
  LBPC_1723 [BAN72019.1]
CBM34+GH13
  LBPC_0921 [BAN71217.1]
CBM48+GH13
  LBPC_1979 [BAN72275.1]
CBM50
  LBPC_1299 [BAN71595.1]

The entry described above is Lacticaseibacillus paracasei subsp. paracasei JCM 8130.